Triacylglycerol biosynthesis in Corallococcus aberystwythensis

Class: Glycerolipid metabolism. Proteins placed by automatic annotation (unreviewed entries).

Member: diacylglycerol O-acyltransferase (EC 2.3.1.20). Genes: D7W81_24205 (A0A3A8PZF1)
  an acyl-CoA + a 1,2-diacyl-sn-glycerol = a triacyl-sn-glycerol + CoA [RHEA:10868]
